# Photosynthesis > photophosphorylation > photosystem II

Organism: Tarenaya hassleriana
Source: MapMan bin assignment (PLAZA 5.0)

Photosynthesis > photophosphorylation > photosystem II > LHC-II complex (11):
- THA.LOC104799908
- THA.LOC104806475
- THA.LOC104808189
- THA.LOC104812020
- THA.LOC104812448
- THA.LOC104812662
- THA.LOC104815606
- THA.LOC104820637
- THA.LOC104824589
- THA.LOC104826622
- THA.LOC104827056

Photosynthesis > photophosphorylation > photosystem II > PS-II complex (15):
- THA.LOC104816082
- THA.LOC104800813
- THA.LOC104826717
- THA.LOC104812349
- THA.LOC104826257
- THA.LOC104808897
- THA.LOC104812569
- THA.LOC104813357
- THA.LOC104807997
- THA.LOC104800799
- THA.LOC104816876
- THA.LOC104826247
- THA.LOC104821285
- THA.LOC104807755
- THA.LOC104817911

Photosynthesis > photophosphorylation > photosystem II > assembly (39):
- THA.LOC104798353
- THA.LOC104798758
- THA.LOC104798819
- THA.LOC104798969
- THA.LOC104800085
- THA.LOC104800911
- THA.LOC104801175
- THA.LOC104801178
- THA.LOC104801568
- THA.LOC104804073
- THA.LOC104805702
- THA.LOC104805815
- THA.LOC104806763
- THA.LOC104807393
- THA.LOC104807519
- THA.LOC104810455
- THA.LOC104810479
- THA.LOC104811010
- THA.LOC104811513
- THA.LOC104811949
- THA.LOC104812067
- THA.LOC104812817
- THA.LOC104813622
- THA.LOC104814531
- THA.LOC104814755
- THA.LOC104815959
- THA.LOC104816255
- THA.LOC104816307
- THA.LOC104817195
- THA.LOC104818072
- THA.LOC104819573
- THA.LOC104820068
- THA.LOC104821106
- THA.LOC104821480
- THA.LOC104823736
- THA.LOC104825106
- THA.LOC104825113
- THA.LOC104826032
- THA.LOC104827374

Photosynthesis > photophosphorylation > photosystem II > repair and reassembly cycle (10):
THA.LOC104802404, THA.LOC104804990, THA.LOC104810318, THA.LOC104803047, THA.LOC104826230, THA.LOC104802425, THA.LOC104825532, THA.LOC104824268, THA.LOC104799332, THA.LOC104813791

Photosynthesis > photophosphorylation > photosystem II > photosynthetic acclimation (33):
- THA.LOC104799965
- THA.LOC104800772
- THA.LOC104801155
- THA.LOC104802098
- THA.LOC104803572
- THA.LOC104804144
- THA.LOC104804169
- THA.LOC104804495
- THA.LOC104805550
- THA.LOC104805797
- THA.LOC104806235
- THA.LOC104807247
- THA.LOC104808195
- THA.LOC104808326
- THA.LOC104808977
- THA.LOC104809886
- THA.LOC104811817
- THA.LOC104816864
- THA.LOC104816930
- THA.LOC104817350
- THA.LOC104817403
- THA.LOC104817810
- THA.LOC104817981
- THA.LOC104819235
- THA.LOC104819428
- THA.LOC104819560
- THA.LOC104820617
- THA.LOC104821125
- THA.LOC104823324
- THA.LOC104824907
- THA.LOC104825867
- THA.LOC104827149
- THA.LOC104827311

Identifier: 1.1.1
Parent bin: Photosynthesis > photophosphorylation
Child terms with annotated genes: Photosynthesis > photophosphorylation > photosystem II > LHC-II complex (11); Photosynthesis > photophosphorylation > photosystem II > PS-II complex (15); Photosynthesis > photophosphorylation > photosystem II > assembly (39); Photosynthesis > photophosphorylation > photosystem II > repair and reassembly cycle (10); Photosynthesis > photophosphorylation > photosystem II > photosynthetic acclimation (33)
